Organism: Thioalkalivibrio denitrificans. Proteins placed by automatic annotation (unreviewed entries).

Sub-pathway: pyridoxine 5'-phosphate from D-erythrose 4-phosphate
Step 3 of 5: phosphoserine transaminase (EC 2.6.1.52). Genes: serC (B1C78_07115, A0A1V3NJF2)
  O-phospho-L-serine + 2-oxoglutarate = 3-phosphooxypyruvate + L-glutamate [RHEA:14329]
  4-(phosphooxy)-L-threonine + 2-oxoglutarate = (R)-3-hydroxy-2-oxo-4-phosphooxybutanoate + L-glutamate [RHEA:16573]
Step 4 of 5: 4-hydroxythreonine-4-phosphate dehydrogenase (EC 1.1.1.262). Genes: pdxA (B1C78_08035, A0A1V3NJ29)
  4-(phosphooxy)-L-threonine + NAD(+) = 3-amino-2-oxopropyl phosphate + CO2 + NADH [RHEA:32275]
Step 5 of 5: pyridoxine 5'-phosphate synthase (EC 2.6.99.2). Genes: pdxJ (B1C78_04320, A0A1V3NQQ0)
  3-amino-2-oxopropyl phosphate + 1-deoxy-D-xylulose 5-phosphate = pyridoxine 5'-phosphate + phosphate + 2 H2O + H(+) [RHEA:15265]

Pathway: pyridoxine 5'-phosphate biosynthesis (cofactor biosynthesis) in Thioalkalivibrio denitrificans.
